Organism: Haloarcula japonica DSM 6131. Proteins placed by automatic annotation (unreviewed entries).

Sub-pathway: L-valine from pyruvate
Step 1 of 4: acetolactate synthase (EC 2.2.1.6). Genes: C444_12857 (M0LB84), C444_12862 (M0LCL0)
  2 pyruvate + H(+) = (2S)-2-acetolactate + CO2 [RHEA:25249]
Step 2 of 4: ketol-acid reductoisomerase (NADP(+)) (EC 1.1.1.86); ketol-acid reductoisomerase [NAD(P)(+)] (EC 1.1.1.383); ketol-acid reductoisomerase (NAD(+)) (EC 1.1.1.382). Genes: ilvC (C444_12852, M0L9B7)
  (2R)-2,3-dihydroxy-3-methylbutanoate + NADP(+) = (2S)-2-acetolactate + NADPH + H(+) [RHEA:22068]
  (2R,3R)-2,3-dihydroxy-3-methylpentanoate + NADP(+) = (S)-2-ethyl-2-hydroxy-3-oxobutanoate + NADPH + H(+) [RHEA:13493]
  (2R)-2,3-dihydroxy-3-methylbutanoate + NAD(+) = (2S)-2-acetolactate + NADH + H(+) [RHEA:30627]
Step 3 of 4: dihydroxy-acid dehydratase (EC 4.2.1.9). Genes: ilvD (C444_13017, M0L830)
  (2R,3R)-2,3-dihydroxy-3-methylpentanoate = (S)-3-methyl-2-oxopentanoate + H2O [RHEA:27694]
  (2R)-2,3-dihydroxy-3-methylbutanoate = 3-methyl-2-oxobutanoate + H2O [RHEA:24809]
Step 4 of 4: branched-chain-amino-acid transaminase (EC 2.6.1.42). Genes: ilvE (C444_16498, M0L5X6)
  L-isoleucine + 2-oxoglutarate = (S)-3-methyl-2-oxopentanoate + L-glutamate [RHEA:24801]
  L-leucine + 2-oxoglutarate = 4-methyl-2-oxopentanoate + L-glutamate [RHEA:18321]
  L-valine + 2-oxoglutarate = 3-methyl-2-oxobutanoate + L-glutamate [RHEA:24813]

Pathway: L-valine biosynthesis (amino-acid biosynthesis) in Haloarcula japonica DSM 6131.
